Clusters of the STRING functional association network
Organism: Kingella kingae

Pentose phosphate pathway, and Glycolytic process: xpkA, gap, gnd, gpmA, rpiA, pgk, pps, zwf, pgl, glk, hexR, pgi, pykA, rpe, tal, tktA, fbp-2, CRZ21168.1, gntK, fda, eda, eno, ppc, edd, tpiA
Mixed, incl. DDE transposase sub-family, and Cro/C1-type helix-turn-helix domain: CRZ19458.1, CRZ19459.1, CRZ19460.1, CRZ19461.1, CRZ20596.1, CRZ20597.1, CRZ20598.1
Mixed, incl. DDE transposase sub-family, and DDE transposase sub-family: CRZ20323.1, CRZ20324.1, CRZ20325.1, CRZ20326.1, CRZ20327.1
Glycolytic process, and Pentose phosphate pathway: xpkA, gap, gpmA, pgk, zwf, pgl, glk, hexR, pgi, pykA, tal, tktA, fbp-2, fda, eda, eno, edd, tpiA
Glycolysis, and Transketolase or transaldolase activity: gap, gpmA, pgk, pgi, pykA, tal, tktA, fbp-2, fda, eno, tpiA
Mixed, incl. Transposase activity, and RTX calcium-binding nonapeptide repeat (4 copies): CRZ19347.1, CRZ19507.1, CRZ19508.1, CRZ19509.1, CRZ19510.1, CRZ19511.1, frpC3, CRZ19513.1, CRZ20593.1, CRZ20594.1, CRZ20595.1, CRZ20854.1, CRZ20855.1, CRZ20856.1, CRZ20857.1, CRZ20858.1, CRZ20859.1, CRZ20860.1, CRZ20980.1, CRZ20981.1, CRZ20982.1, CRZ20983.1, CRZ20984.1, CRZ20985.1, CRZ20986.1, CRZ20987.1, CRZ20988.1, CRZ20989.1, frpC, CRZ20991.1, CRZ20992.1, CRZ20993.1, CRZ20994.1
Mixed, incl. Transposase activity, and RTX calcium-binding nonapeptide repeat (4 copies): CRZ19347.1, CRZ19507.1, CRZ19508.1, CRZ19509.1, CRZ19510.1, CRZ19511.1, frpC3, CRZ19513.1, CRZ20593.1, CRZ20594.1, CRZ20595.1, CRZ20980.1, CRZ20981.1, CRZ20982.1, CRZ20983.1, CRZ20984.1, CRZ20985.1, CRZ20986.1, CRZ20987.1, CRZ20988.1, CRZ20989.1, frpC, CRZ20991.1, CRZ20992.1, CRZ20993.1, CRZ20994.1
Mixed, incl. Putative transposase of IS4/5 family (DUF4096), and RTX calcium-binding nonapeptide repeat (4 copies): CRZ20980.1, CRZ20981.1, CRZ20982.1, CRZ20983.1, CRZ20984.1, CRZ20985.1, CRZ20986.1, CRZ20987.1, CRZ20988.1, CRZ20989.1, frpC, CRZ20991.1, CRZ20992.1, CRZ20993.1, CRZ20994.1
Mixed, incl. Putative transposase of IS4/5 family (DUF4096), and Infection with Mycobacterium tuberculosis: CRZ20984.1, CRZ20985.1, CRZ20986.1, CRZ20987.1, CRZ20988.1
Glycolysis: gap, pgk, pykA, eno, tpiA
Mixed, incl. RTX calcium-binding nonapeptide repeat (4 copies), and DDE transposase sub-family: CRZ20989.1, frpC, CRZ20991.1, CRZ20992.1, CRZ20993.1, CRZ20994.1
Mostly uncharacterized, incl. RTX calcium-binding nonapeptide repeat (4 copies), and DDE transposase sub-family: CRZ19347.1, CRZ19507.1, CRZ19508.1, CRZ19509.1, CRZ19510.1, CRZ19511.1, frpC3, CRZ19513.1, CRZ20593.1, CRZ20594.1, CRZ20595.1
Mixed, incl. RTX calcium-binding nonapeptide repeat (4 copies), and DDE transposase sub-family: CRZ19508.1, CRZ19509.1, CRZ19510.1, CRZ19511.1, frpC3, CRZ19513.1
Mixed, incl. D12 class N6 adenine-specific DNA methyltransferase, and Transposase activity: CRZ20854.1, CRZ20855.1, CRZ20856.1, CRZ20857.1, CRZ20858.1, CRZ20859.1, CRZ20860.1
Signal, and Transmembrane helix: CRZ19568.1, CRZ19666.1, CRZ19668.1, CRZ19889.1, CRZ19890.1
DDE transposase sub-family, and Transposase activity: CRZ19289.1, CRZ19293.1, CRZ19476.1, CRZ19494.1, CRZ19843.1, CRZ19844.1
Pentose phosphate pathway: pgi, tal, tktA, fbp-2, fda
Glucose 6-phosphate metabolic process, and Dehydratase family: zwf, pgl, glk, eda, edd
Thioredoxin domain, and Antioxidant activity: CRZ19178.1, CRZ19180.1, CRZ19181.1, CRZ19182.1, btuE, tpx, sodA, msrAB, CRZ20555.1, trxB, trxA, CRZ21037.1, fur, CRZ21333.1, ahp
AhpC/TSA family, and External side of cell outer membrane: CRZ19178.1, CRZ19180.1, CRZ19181.1, CRZ19182.1, btuE, msrAB, CRZ20555.1, CRZ21037.1, CRZ21333.1, ahp
AhpC/TSA family, and Glutaredoxin subgroup: btuE, msrAB, CRZ21037.1, CRZ21333.1, ahp
Response to superoxide, and Ferric-uptake regulator: tpx, sodA, trxB, trxA, fur
Mixed, incl. Oxidoreductase activity, acting on NAD(P)H, quinone or similar compound as acceptor, and Electron transport chain: etfB, etfA, nuoA, nuoB, nuoC, nuoD, nuoE, nuoF, nuoG, nuoH, CRZ19545.1, nuoI, nuoJ, nuoK, CRZ19549.1, doc, nuoL, nuoM, nuoN, yfhL, CRZ19602.1, CRZ19603.1, acpP, yfkJ, dld, CRZ20207.1, CRZ20230.1, CRZ20398.1, Etfdh, lutA, CRZ21004.1, ykgF, lldP, ycfH, petC, petB, petA, tmk
Mixed, incl. Oxidoreductase activity, acting on NAD(P)H, quinone or similar compound as acceptor, and Ubiquinol-cytochrome-c reductase activity: nuoA, nuoB, nuoC, nuoD, nuoE, nuoF, nuoG, nuoH, CRZ19545.1, nuoI, nuoJ, nuoK, CRZ19549.1, doc, nuoL, nuoM, nuoN, yfhL, CRZ19602.1, CRZ19603.1, acpP, CRZ20207.1, ycfH, petC, petB, petA, tmk
Oxidoreductase activity, acting on NAD(P)H, quinone or similar compound as acceptor, and Ubiquinol-cytochrome-c reductase activity: nuoA, nuoB, nuoC, nuoD, nuoE, nuoF, nuoG, nuoH, nuoI, nuoJ, nuoK, nuoL, nuoM, nuoN, yfhL, CRZ19602.1, CRZ19603.1, petC, petB, petA
Oxidoreductase activity, acting on NAD(P)H, quinone or similar compound as acceptor: nuoA, nuoB, nuoC, nuoD, nuoE, nuoF, nuoG, nuoH, nuoJ, nuoK, nuoL, nuoM, nuoN
Oxidoreductase activity, acting on NAD(P)H, quinone or similar compound as acceptor: nuoA, nuoC, nuoD, nuoH, nuoM, nuoN
Ubiquinol-cytochrome-c reductase activity, and Cytochrome c-like domain: CRZ19602.1, CRZ19603.1, petC, petB, petA
Mixed, incl. Lactate metabolic process, and Electron transfer flavoprotein domain: etfB, etfA, yfkJ, dld, CRZ20230.1, CRZ20398.1, Etfdh, lutA, CRZ21004.1, ykgF, lldP
Mixed, incl. Electron transfer flavoprotein domain, and Lipid oxidation: etfB, etfA, yfkJ, dld, CRZ20398.1, Etfdh
LUD domain, and Cysteine-rich domain: CRZ20230.1, lutA, CRZ21004.1, ykgF, lldP
Mixed, incl. Fatty acid biosynthetic process, and Taurine and hypotaurine metabolism: fabF, pta, accA, hisF, CRZ20576.1, CRZ20577.1, CRZ20578.1, CRZ20579.1, CRZ20580.1, CRZ20581.1, CRZ20582.1, CRZ20583.1, acp, acpP-2, CRZ20586.1, fabF-2, fabG, CRZ20648.1, fabF-3, CRZ20650.1, plsC-2, CRZ20652.1, CRZ20653.1, CRZ20654.1, CRZ20656.1, fabG-2, fabD, cat, ackA, accB, accC, fabI, fabH, accD
Mixed, incl. Fatty acid biosynthetic process, and Taurine and hypotaurine metabolism: fabF, pta, accA, CRZ20576.1, CRZ20577.1, CRZ20578.1, CRZ20579.1, CRZ20580.1, CRZ20581.1, CRZ20582.1, CRZ20583.1, acp, acpP-2, CRZ20586.1, fabF-2, fabG, CRZ20648.1, fabF-3, plsC-2, CRZ20652.1, fabG-2, fabD, cat, ackA, accB, accC, fabI, fabH, accD
Fatty acid biosynthetic process, and HotDog domain superfamily: fabF, CRZ20576.1, CRZ20577.1, CRZ20578.1, CRZ20579.1, CRZ20580.1, CRZ20581.1, CRZ20582.1, CRZ20583.1, acp, acpP-2, fabF-2, fabG, CRZ20648.1, fabF-3, plsC-2, CRZ20652.1, fabG-2, fabD, fabI, fabH
Mixed, incl. HotDog domain superfamily, and Phosphopantetheine: CRZ20576.1, CRZ20577.1, CRZ20578.1, CRZ20579.1, CRZ20580.1, CRZ20581.1, CRZ20582.1, CRZ20583.1, acp, acpP-2, CRZ20648.1, plsC-2, CRZ20652.1
Mixed, incl. Phosphopantetheine, and HotDog domain superfamily: CRZ20578.1, CRZ20580.1, CRZ20581.1, CRZ20582.1, CRZ20583.1, acp, acpP-2
Fatty acid synthase activity: fabF, fabF-2, fabG, fabF-3, fabG-2, fabD, fabH
CoA carboxylase activity, and Taurine and hypotaurine metabolism: pta, accA, cat, ackA, accB, accC, accD
Ribosome: rpmH, rpmG, rpmB, rpmE, rplQ, rpsD, rpsK, rpsM, infA, secY, rplO, rpmD, rpsE, rplR, rplF, rpsH, rpsN, rplE, rplX, rplN, rpsQ, rpmC, rplP, rpsC, rplV, rpsS, rplB, rplW, rplD, rplC, rpsJ, fusA, rpsG, rpsL, rpsB, rpmA, rplU, rplK, rplA, rplJ, rplL, rpsP, rplS, rpsO, rpsI, rplM, tig, smpB, rpsT, lepA, rpsA, rpmE-2, rplI, rpsR, rpsF, rplY, rpmI, rplT, rpsU, rpmF
Ribosome: rpmH, rpmG, rpmB, rplQ, rpsD, rpsK, rpsM, infA, secY, rplO, rpmD, rpsE, rplR, rplF, rpsH, rpsN, rplE, rplX, rplN, rpsQ, rpmC, rplP, rpsC, rplV, rpsS, rplB, rplW, rplD, rplC, rpsJ, fusA, rpsG, rpsL, rpsB, rpmA, rplU, rplK, rplA, rplJ, rplL, rpsP, rplS, rpsO, rpsI, rplM, rpsT, rpsA, rplI, rpsR, rpsF, rplY, rpmI, rplT, rpsU, rpmF
